Pathway: DNA replication - Neisseria gonorrhoeae NCCP11945
KEGG pathway ngk03030
Organism: Neisseria gonorrhoeae NCCP11945 (Prokaryotes > Bacteria > Betaproteobacteria > Neisseria)
Projected from a reference pathway through KEGG orthologs, so not all of it need apply to this organism.
Class: Genetic Information Processing > Replication and repair

A complex network of interacting proteins and enzymes is required for DNA replication. Generally, DNA replication follows a multistep enzymatic pathway. At the DNA replication fork, a DNA helicase (DnaB or MCM complex) precedes the DNA synthetic machinery and unwinds the duplex parental DNA in cooperation with the SSB or RPA. On the leading strand, replication occurs continuously in a 5 to 3 direction, whereas on the lagging strand, DNA replication occurs discontinuously by synthesis and joining of short Okazaki fragments. In prokaryotes, the leading strand replication apparatus consists of a DNA polymerase (pol III core), a sliding clamp (beta), and a clamp loader (gamma delta complex). The DNA primase (DnaG) is needed to form RNA primers. Normally, during replication of the lagging-strand DNA template, an RNA primer is removed either by an RNase H or by the 5 to 3 exonuclease activity of DNA pol I, and the DNA ligase joins the Okazaki fragments. In eukaryotes, three DNA polymerases (alpha, delta, and epsilon) have been identified. DNA primase forms a permanent complex with DNA polymerase alpha. PCNA and RFC function as a clamp and a clamp loader. FEN 1 and RNase H1 remove the RNA from the Okazaki fragments and DNA ligase I joins the DNA.

Genes:
NGK_0767: putative DNA polymerase III subunit [K02342; EC 2.7.7.7]
NGK_0823: putative DNA polymerase III, epsilon chain [K02342; EC 2.7.7.7]
NGK_0113: putative DNA polymerase III, alpha subunit [K02337; EC 2.7.7.7]
NGK_1135: DNA polymerase III subunits gamma and tau [K02343; EC 2.7.7.7]
NGK_0504: DNA polymerase III subunit delta [K02341; EC 2.7.7.7]
NGK_0430: DNA polymerase III subunit delta [K02340; EC 2.7.7.7]
NGK_0284: HolC [K02339; EC 2.7.7.7]
NGK_0002: DNA polymerase III subunit beta [K02338; EC 2.7.7.7]
NGK_0003: DNA polymerase III subunit beta [K02338; EC 2.7.7.7]
NGK_0622: replicative DNA helicase [K02314; EC 5.6.2.3]
NGK_0657: Putative replicative DNA helicase, putative phage associated protein [K02314; EC 5.6.2.3]
NGK_0791: DNA primase [K02316; EC 2.7.7.101]
NGK_1037: SsbB [K03111]
NGK_0755: putative single-stranded DNA binding protein [K03111]
NGK_2020: ribonuclease H [K03469; EC 3.1.26.4]
NGK_2485: RnhB [K03470; EC 3.1.26.4]
NGK_2570: PolA [K02335; EC 2.7.7.7]
NGK_0369: putative DNA ligase [K01972; EC 6.5.1.2]
